Pathway: Butanoate metabolism - Luteitalea sp. TBR-22
KEGG pathway lub00650
Organism: Luteitalea sp. TBR-22 (Prokaryotes > Bacteria > Acidobacteriota > Luteitalea)
Projected from a reference pathway through KEGG orthologs, so not all of it need apply to this organism.
Class: Metabolism > Carbohydrate metabolism

[Reactions]
- Acetyl-CoA <=> Acetoacetyl-CoA. 2 Acetyl-CoA <=> CoA + Acetoacetyl-CoA (R00238, EC 2.3.1.9). Catalysed by acetyl-CoA C-acetyltransferase: TBR22_A24760.
- (S)-3-Hydroxy-3-methylglutaryl-CoA => Acetoacetate + Acetyl-CoA. (S)-3-Hydroxy-3-methylglutaryl-CoA <=> Acetyl-CoA + Acetoacetate (R01360, EC 4.1.3.4). Catalysed by hydroxymethylglutaryl-CoA lyase: TBR22_A32270.
- 4-Aminobutanoate <=> Succinate semialdehyde. 4-Aminobutanoate + 2-Oxoglutarate <=> Succinate semialdehyde + L-Glutamate (R01648, EC 2.6.1.19). Catalysed by 4-aminobutyrate aminotransferase: argD_2 (TBR22_A32910).
- Acetoacetate <=> Acetoacetyl-CoA. Succinyl-CoA + Acetoacetate <=> Succinate + Acetoacetyl-CoA (R00410, EC 2.8.3.5). Catalysed by 3-oxoacid CoA-transferase subunit A: TBR22_A28300; 3-oxoacid CoA-transferase subunit B: lpsJ (TBR22_A28290).
- Succinate <=> Fumarate. Quinone + Succinate <=> Hydroquinone + Fumarate (R02164, EC 1.3.5.1). Catalysed by succinate dehydrogenase flavoprotein subunit: sdhA (TBR22_A30610); succinate dehydrogenase iron-sulfur subunit: TBR22_A30620; succinate dehydrogenase cytochrome b subunit: TBR22_A30600.
- Pyruvate => (S)-2-Acetolactate. (S)-2-Acetolactate + CO2 <=> 2 Pyruvate (R00226, EC 2.2.1.6). Catalysed by acetolactate synthase I/II/III large subunit: TBR22_A22630; acetolactate synthase I/III small subunit: TBR22_A22620.
- Pyruvate => Acetyl-CoA. 2 Reduced ferredoxin + Acetyl-CoA + CO2 + 2 H+ <=> 2 Oxidized ferredoxin + Pyruvate + CoA (R01196, EC 1.2.7.1, 1.2.7.11). Catalysed by 2-oxoglutarate/2-oxoacid ferredoxin oxidoreductase subunit alpha: TBR22_A30570; 2-oxoglutarate/2-oxoacid ferredoxin oxidoreductase subunit beta: TBR22_A30560; pyruvate-ferredoxin/flavodoxin oxidoreductase: nifJ-1 (TBR22_A12260).
- Butanal => Butanoyl-CoA. Butanal + CoA + NAD+ <=> Butanoyl-CoA + NADH + H+ (R01172, EC 1.2.1.10). Catalysed by acetaldehyde dehydrogenase (acetylating): TBR22_A25570.
- Butanoyl-CoA => Crotonoyl-CoA. Butanoyl-CoA + FAD <=> FADH2 + Crotonoyl-CoA (R01175, EC 1.3.8.1). Catalysed by butyryl-CoA dehydrogenase: TBR22_A34160.
- Crotonoyl-CoA <=> (S)-3-Hydroxybutanoyl-CoA. (S)-3-Hydroxybutanoyl-CoA <=> Crotonoyl-CoA + H2O (R03026, EC 4.2.1.150). Catalysed by short-chain-enoyl-CoA hydratase: TBR22_A33760.
- (S)-3-Hydroxybutanoyl-CoA <=> Acetoacetyl-CoA. (S)-3-Hydroxybutanoyl-CoA + NAD+ <=> Acetoacetyl-CoA + NADH + H+ (R01975, EC 1.1.1.35). Catalysed by 3-hydroxyacyl-CoA dehydrogenase: TBR22_A49710.
- (S)-3-Hydroxybutanoyl-CoA <=> Acetoacetyl-CoA. (S)-3-Hydroxybutanoyl-CoA + NADP+ <=> Acetoacetyl-CoA + NADPH + H+ (R01976, EC 1.1.1.157). Catalysed by 3-hydroxybutyryl-CoA dehydrogenase: TBR22_A09720, hbd (TBR22_A24750).
- (R)-3-Hydroxybutanoyl-CoA <=> Acetoacetyl-CoA. (R)-3-Hydroxybutanoyl-CoA + NADP+ <=> Acetoacetyl-CoA + NADPH + H+ (R01977, EC 1.1.1.36). Catalysed by acetoacetyl-CoA reductase: TBR22_A49620, ptr1 (TBR22_A52720).
- Glutaconyl-1-CoA => Crotonoyl-CoA. Glutaconyl-1-CoA <=> Crotonoyl-CoA + CO2 (R03028, EC 1.3.8.6, 7.2.4.5). Catalysed by glutaconyl-CoA/methylmalonyl-CoA decarboxylase subunit gamma: TBR22_A41000.
